Organism: Mus musculus
Source: Rat Genome Database disease ontology annotations
Evidence codes: ISO sequence orthology

Genes annotated directly (2):
- D17H6S53E (DNA segment, Chr 17, human D6S53E): ISO from ClinVar PMID:25741868
- Abhd16a (abhydrolase domain containing 16A): ISO from OMIM; ISO from ClinVar PMID:25741868

Disease: hereditary spastic paraplegia 86
A hereditary spastic paraplegia characterized by early childhood onset of global developmental delay and early-onset progressive spasticity mainly affecting the lower limbs but also affecting the upper lmbs that has material basis in homozygous or compound heterozygous mutation in the ABHD16A gene on chromosome 6p21.33.
Identifier: DOID:0112342
Synonyms: spastic paraplegia 86 autosomal recessive; SPG86
Parent terms: is a autosomal recessive disease; is a hereditary spastic paraplegia
